Lipopolysaccharide Biosynthesis / Recycling in Nautella italica CECT 7645
Subsystem of EMBL GEMs Nautella italica CECT 7645, a genome-scale metabolic model of Nautella italica CECT 7645. It holds 15 reactions and 12 genes.
The model file names no subsystems; reactions are grouped by the subsystem or pathway that their identifiers have in BiGG, VMH, KEGG or MetaCyc, so a group may be only a fragment of its pathway.

reaction | equation | compartment | EC | gene rule | PMID
KDOPS: 3-deoxy -D-manno-octulosonic -acid 8-phosphate synthase | D-Arabinose 5-phosphate + H2O + Phosphoenolpyruvate -> 3-Deoxy-D-manno-octulosonate 8-phosphate + Phosphate | cytosol | 2.5.1.55 | kdsA | -
KDOPP: 3-deoxy-manno-octulosonate-8-phosphatase | H2O + 3-Deoxy-D-manno-octulosonate 8-phosphate -> 3-Deoxy-D-manno-2-octulosonate + Phosphate | cytosol | 3.1.3.45 | - | -
KDOCT2: 3-deoxy-manno-octulosonate cytidylyltransferase | CTP + 3-Deoxy-D-manno-2-octulosonate -> CMP-3-deoxy-D-manno-octulosonate + Diphosphate | cytosol | 2.7.7.38 | WP_008561601.1 | -
MOAT: 3-deoxy-D-manno-octulosonic acid transferase | CMP-3-deoxy-D-manno-octulosonate + 2,3,2'3'-Tetrakis(beta-hydroxymyristoyl)-D-glucosaminyl-1,6-beta-D-glucosamine 1,4'-bisphosphate -> CMP + H+ + KDO-lipid IV(A) | cytosol | 2.4.99.12 | WP_050686198.1 | -
MOAT2: 3-deoxy-D-manno-octulosonic acid transferase | CMP-3-deoxy-D-manno-octulosonate + KDO-lipid IV(A) -> CMP + H+ + KDO(2)-lipid IV(A) | cytosol | 2.4.99.13 | WP_050686198.1 | -
EDTXS1: Endotoxin Synthesis (lauroyl transferase) | Dodecanoyl-ACP (n-C12:0ACP) + KDO(2)-lipid IV(A) -> Acyl carrier protein + KDO(2)-lipid IV(A) with laurate | cytosol | 2.3.1.241 | WP_008559849.1 | -
UAGAAT: UDP-N-acetylglucosamine acyltransferase | (R)-3-Hydroxytetradecanoyl-[acyl-carrier protein] + UDP-N-acetyl-D-glucosamine <-> Acyl carrier protein + UDP-3-O-(3-hydroxytetradecanoyl)-N-acetylglucosamine | cytosol | 2.3.1.129 | lpxA or (KUV39_RS04300 and lpxA) | -
UHGADA: UDP-3-O-acetylglucosamine deacetylase | H2O + UDP-3-O-(3-hydroxytetradecanoyl)-N-acetylglucosamine -> Acetate + UDP-3-O-(3-hydroxytetradecanoyl)-D-glucosamine | cytosol | 3.5.1.108 | lpxC | -
U23GAAT: UDP-3-O-(3-hydroxymyristoyl)glucosamine acyltransferase | (R)-3-Hydroxytetradecanoyl-[acyl-carrier protein] + UDP-3-O-(3-hydroxytetradecanoyl)-D-glucosamine -> Acyl carrier protein + H+ + UDP-2,3-bis(3-hydroxytetradecanoyl)glucosamine | cytosol | 2.3.1.191 | WP_050686378.1 | -
LPADSS: Lipid A disaccaride synthase | 2,3-Bis(3-hydroxytetradecanoyl)-beta-D-glucosaminyl 1-phosphate + UDP-2,3-bis(3-hydroxytetradecanoyl)glucosamine -> H+ + Lipid A Disaccharide + UDP | cytosol | 2.4.1.182 | WP_008563128.1 | -
TDSK: Tetraacyldisaccharide 4'kinase | ATP + Lipid A Disaccharide -> ADP + H+ + 2,3,2'3'-Tetrakis(beta-hydroxymyristoyl)-D-glucosaminyl-1,6-beta-D-glucosamine 1,4'-bisphosphate | cytosol | 2.7.1.130 | WP_008560657.1 | -
USHD: UDP-sugar hydrolase | H2O + UDP-2,3-bis(3-hydroxytetradecanoyl)glucosamine -> 2 H+ + 2,3-Bis(3-hydroxytetradecanoyl)-beta-D-glucosaminyl 1-phosphate + UMP | cytosol | 3.6.1.54 | - | -
EDTXS2: Endotoxin Synthesis (myristoyl transferase) | KDO(2)-lipid IV(A) with laurate + Myristoyl-ACP (n-C14:0ACP) -> Acyl carrier protein + KDO(2)-lipid (A) | cytosol | 2.3.1.243 | - | -
LIPAabcpp: Lipid A transport via ABC system (periplasm) | ATP [cytosol] + H2O [cytosol] + KDO(2)-lipid (A) [cytosol] -> ADP [cytosol] + H+ [cytosol] + Phosphate [cytosol] + KDO(2)-lipid (A) [periplasm] | several | - | WP_050686493.1 or WP_050687802.1 | -
LIPAtex: Lipid A transport via vector (periplasm to extracellular) | KDO(2)-lipid (A) [periplasm] -> KDO(2)-lipid (A) [extracellular space] | several | - | - | -